Organism: Capsicum annuum
Source: MapMan bin assignment (PLAZA 5.0)

Genes assigned to this bin (1):
- CAN.G996.12

MapMan bin: Coenzyme metabolism > lipoic acid biosynthesis > lipoate synthase
Identifier: 7.15.1
Parent bin: Coenzyme metabolism > lipoic acid biosynthesis
